MapMan bin: Protein biosynthesis > ribosome biogenesis > small ribosomal subunit (SSU) > SSU processome > pre-40S ribosomal subunit nuclear assembly > assembly factor (RRP5)
Species: Arabidopsis thaliana
Database: MapMan bin assignment (PLAZA 5.0)
Identifier: 17.1.3.2.1.9
Parent bin: Protein biosynthesis > ribosome biogenesis > small ribosomal subunit (SSU) > SSU processome > pre-40S ribosomal subunit nuclear assembly

Genes assigned to this bin (1):
- AT3G11964 (RIBOSOMAL RNA PROCESSING 5)
